# Insulin receptor (TBC domain-containing protein kinase-like protein, Tbck, UniProt Q8BM85)

Organism: Mus musculus

## Reactions catalysed
Insulin receptor substrate 1 => Insulin receptor substrate 1 with Phosphorylation
Insulin receptor substrate 2 => Insulin receptor substrate 2 with Phosphorylation
SHC-transforming protein 1 => SHC-transforming protein 1 with phosphorylation

## Regulation
Insulin activates (+) Insulin receptor